# RNA biosynthesis > transcriptional regulation > transcription factor (TUB)

Organism: Durio zibethinus
Source: MapMan bin assignment (PLAZA 5.0)

Genes assigned to this bin (19):
Duzib147G0147 Duzib093G0123 Duzib187G1088 Duzib041G0340 Duzib132G0338 Duzib213G0137 Duzib268G1231 Duzib138G0112 Duzib187G0780 Duzib211G0590 Duzib212G0739 Duzib116G0789 Duzib151G0097 Duzib235G0030 Duzib116G0448 Duzib264G0185 Duzib052G0450 Duzib041G0033 Duzib133G1095

Identifier: 15.5.21
Parent bin: RNA biosynthesis > transcriptional regulation
